Organism: Aureimonas jatrophae. Proteins placed by automatic annotation (unreviewed entries).

Sub-pathway: glycine from L-serine
Step 1 of 1: glycine hydroxymethyltransferase (EC 2.1.2.1). Genes: glyA (SAMN05192530_103314, A0A1H0GT77)
  (6R)-5,10-methylene-5,6,7,8-tetrahydrofolate + glycine + H2O = (6S)-5,6,7,8-tetrahydrofolate + L-serine [RHEA:15481]

Pathway: glycine biosynthesis (amino-acid biosynthesis) in Aureimonas jatrophae.
